Pantothenate and CoA biosynthesis - Mycobacterium pseudoshottsii
KEGG pathway mpse00770
Organism: Mycobacterium pseudoshottsii (Prokaryotes > Bacteria > Actinomycetota > Mycobacterium)
Projected from a reference pathway through KEGG orthologs, so not all of it need apply to this organism.
Class: Metabolism > Metabolism of cofactors and vitamins

Coenzyme A biosynthesis, pantothenate => CoA (module M00120, complete in this genome):
(1) Pantothenate => D-4'-Phosphopantothenate. ATP + Pantothenate <=> ADP + D-4'-Phosphopantothenate (R03018, EC 2.7.1.33). Catalysed by type I pantothenate kinase: coaA (MPSD_45180); type III pantothenate kinase: coaX (MPSD_03770).
(2) D-4'-Phosphopantothenate => (R)-4'-Phosphopantothenoyl-L-cysteine. CTP + D-4'-Phosphopantothenate + L-Cysteine <=> CMP + Diphosphate + (R)-4'-Phosphopantothenoyl-L-cysteine (R04231, EC 6.3.2.5). Catalysed by phosphopantothenoylcysteine decarboxylase / phosphopantothenate---cysteine ligase: coaBC (MPSD_22310).
(3) (R)-4'-Phosphopantothenoyl-L-cysteine => Pantetheine 4'-phosphate. (R)-4'-Phosphopantothenoyl-L-cysteine <=> Pantetheine 4'-phosphate + CO2 (R03269, EC 4.1.1.36). Catalysed by phosphopantothenoylcysteine decarboxylase / phosphopantothenate---cysteine ligase: coaBC.
(4) Pantetheine 4'-phosphate <=> Dephospho-CoA. ATP + Pantetheine 4'-phosphate <=> Diphosphate + Dephospho-CoA (R03035, EC 2.7.7.3). Catalysed by pantetheine-phosphate adenylyltransferase: coaD (MPSD_40870).
(5) Dephospho-CoA => CoA. ATP + Dephospho-CoA <=> ADP + CoA (R00130, EC 2.7.1.24). Catalysed by dephospho-CoA kinase: coaE (MPSD_24740).

Pantothenate biosynthesis, valine/L-aspartate => pantothenate (module M00119, complete in this genome):
(1) L-Valine <=> 3-Methyl-2-oxobutanoic acid. L-Valine + 2-Oxoglutarate <=> 3-Methyl-2-oxobutanoic acid + L-Glutamate (R01214, EC 2.6.1.42). Catalysed by branched-chain amino acid aminotransferase: ilvE (MPSD_33370).
(2) 3-Methyl-2-oxobutanoic acid => 2-Dehydropantoate. 5,10-Methylenetetrahydrofolate + 3-Methyl-2-oxobutanoic acid + H2O <=> Tetrahydrofolate + 2-Dehydropantoate (R01226, EC 2.1.2.11). Catalysed by 3-methyl-2-oxobutanoate hydroxymethyltransferase: panB (MPSD_33760).
(3) 2-Dehydropantoate <=> (R)-Pantoate. Reaction R02472. No gene is listed for this step.
(4) New starting compound: L-Aspartate => beta-Alanine. L-Aspartate <=> beta-Alanine + CO2 (R00489, EC 4.1.1.11). Catalysed by aspartate 1-decarboxylase: panD_1 (MPSD_03760), MPSD_08080, panD_2 (MPSD_32610).
(5) (R)-Pantoate + beta-Alanine => Pantothenate. ATP + (R)-Pantoate + beta-Alanine <=> AMP + Diphosphate + Pantothenate (R02473, EC 6.3.2.1). Catalysed by pantoate--beta-alanine ligase: panC (MPSD_03750).

Further reactions:
- 3-Aminopropanal => beta-Alanine. 3-Aminopropanal + NAD+ + H2O <=> beta-Alanine + NADH + H+ (R00904, EC 1.2.1.3). Catalysed by aldehyde dehydrogenase (NAD+): MPSD_29680.
- Pantetheine 4'-phosphate <=> Dephospho-CoA. Dephospho-CoA + H2O <=> Pantetheine 4'-phosphate + AMP (R03036, EC 3.6.1.9). Catalysed by nucleoside triphosphate diphosphatase: mazG_1 (MPSD_42870), mazG_2 (MPSD_46110).
- CoA + Apo-[acyl-carrier protein] => Acyl-carrier protein + Adenosine 3',5'-bisphosphate. CoA + Apo-[acyl-carrier protein] <=> Adenosine 3',5'-bisphosphate + Acyl-carrier protein (R01625, EC 2.7.8.7). Catalysed by holo-[acyl-carrier protein] synthase: acpS (MPSD_39490); enterobactin synthetase component D / holo-[acyl-carrier protein] synthase: MPSD_19350.
- Acyl-carrier protein => Pantetheine 4'-phosphate + Apo-[acyl-carrier protein]. Acyl-carrier protein + H2O <=> Pantetheine 4'-phosphate + Apo-[acyl-carrier protein] (R01623, EC 3.1.4.14). Catalysed by [acyl-carrier-protein] phosphodiesterase: MPSD_19340.
- Pyruvate => (S)-2-Acetolactate. (S)-2-Acetolactate + CO2 <=> 2 Pyruvate (R00226, EC 2.2.1.6). Catalysed by acetolactate synthase I/III small subunit: ilvH (MPSD_41300).
- (S)-2-Acetolactate => (R)-2,3-Dihydroxy-3-methylbutanoate. (R)-2,3-Dihydroxy-3-methylbutanoate + NADP+ <=> (S)-2-Acetolactate + NADPH + H+ (R04439, EC 1.1.1.86). Catalysed by ketol-acid reductoisomerase: ilvC (MPSD_41290).
- (R)-2,3-Dihydroxy-3-methylbutanoate => 3-Methyl-2-oxobutanoic acid. (R)-2,3-Dihydroxy-3-methylbutanoate <=> 3-Methyl-2-oxobutanoic acid + H2O (R04441, EC 4.2.1.9). Catalysed by dihydroxy-acid dehydratase: ilvD (MPSD_05360).
- Pantetheine => Pantetheine 4'-phosphate. ATP + Pantetheine <=> ADP + Pantetheine 4'-phosphate (R02971, EC 2.7.1.33). Catalysed by type I pantothenate kinase: coaA; type III pantothenate kinase: coaX.
- N-((R)-Pantothenoyl)-L-cysteine => (R)-4'-Phosphopantothenoyl-L-cysteine. ATP + N-((R)-Pantothenoyl)-L-cysteine <=> ADP + (R)-4'-Phosphopantothenoyl-L-cysteine (R04391, EC 2.7.1.33). Catalysed by type I pantothenate kinase: coaA; type III pantothenate kinase: coaX.

Modules complete in this genome:
- Valine/isoleucine biosynthesis, pyruvate => valine / 2-oxobutanoate => isoleucine (M00019)
- Pantothenate biosynthesis, valine/L-aspartate => pantothenate (M00119)
- Coenzyme A biosynthesis, pantothenate => CoA (M00120)
